MapMan bin: External stimuli response > temperature > heat response
Species: Oryza alta
Database: MapMan bin assignment (PLAZA 5.0)
Identifier: 26.4.2
Parent bin: External stimuli response > temperature
Child terms with annotated genes: External stimuli response > temperature > heat response > transcriptional regulator (HsfA1) (2); External stimuli response > temperature > heat response > monogalactosyldiacylglycerol lipase (HIL1) (2); External stimuli response > temperature > heat response > cytosolic chaperone (Hsp101) (1); External stimuli response > temperature > heat response > organellar chaperone (Clp-p/Clp-m) (3)

External stimuli response > temperature > heat response > transcriptional regulator (HsfA1) (2):
GWHGAZTO027661, GWHGAZTO077520

External stimuli response > temperature > heat response > monogalactosyldiacylglycerol lipase (HIL1) (2):
- GWHGAZTO030409
- GWHGAZTO080086

External stimuli response > temperature > heat response > cytosolic chaperone (Hsp101) (1):
- GWHGAZTO084685

External stimuli response > temperature > heat response > organellar chaperone (Clp-p/Clp-m) (3):
GWHGAZTO016846 GWHGAZTO068596 GWHGAZTO074837
